Organism: Ramlibacter rhizophilus. Proteins placed by automatic annotation (unreviewed entries).

Sub-pathway: acetoacetate from (S)-3-hydroxy-3-methylglutaryl-CoA
Step 1 of 1: hydroxymethylglutaryl-CoA lyase (EC 4.1.3.4). Genes: EZ242_10120 (A0A4Z0BJL5)
  (3S)-3-hydroxy-3-methylglutaryl-CoA = acetoacetate + acetyl-CoA [RHEA:24404]

Pathway: (S)-3-hydroxy-3-methylglutaryl-CoA degradation (metabolic intermediate metabolism) in Ramlibacter rhizophilus.
